7,8-dihydroneopterin triphosphate biosynthesis in Pan troglodytes

Class: Cofactor biosynthesis. Proteins placed by automatic annotation (unreviewed entries).

Sub-pathway: 7,8-dihydroneopterin triphosphate from GTP
Step 1 of 1: GTP cyclohydrolase I (EC 3.5.4.16). Genes: GCH1 (H2RBI2)
  GTP + H2O = 7,8-dihydroneopterin 3'-triphosphate + formate + H(+) [RHEA:17473]

Not placed at a step:
Other members. Genes: GCH1 (K7AND9)
